Pathway: Pentose phosphate pathway - Aequorivita sublithincola
KEGG pathway asl00030
Organism: Aequorivita sublithincola (Prokaryotes > Bacteria > Bacteroidota > Aequorivita)
The steps and any description are KEGG's general ones. This genome's genes are matched to them by orthology.
Class: Metabolism > Carbohydrate metabolism

[Pentose phosphate pathway, non-oxidative phase, fructose-6P => ribose-5P (module M00007, complete in this genome)]
1. D-Fructose 6-phosphate + D-Glyceraldehyde 3-phosphate <=> D-Erythrose 4-phosphate + D-Xylulose 5-phosphate (R01067, EC 2.2.1.1). Catalysed by transketolase: Aeqsu_0286, Aeqsu_0287.
2. D-Erythrose 4-phosphate + D-Fructose 6-phosphate <=> Sedoheptulose 7-phosphate + D-Glyceraldehyde 3-phosphate. Sedoheptulose 7-phosphate + D-Glyceraldehyde 3-phosphate <=> D-Erythrose 4-phosphate + D-Fructose 6-phosphate (R08575, EC 2.2.1.2). Catalysed by transaldolase: Aeqsu_2471.
3. Sedoheptulose 7-phosphate + D-Glyceraldehyde 3-phosphate <=> D-Ribose 5-phosphate + D-Xylulose 5-phosphate (R01641, EC 2.2.1.1). Catalysed by transketolase: Aeqsu_0286, Aeqsu_0287.
4. D-Xylulose 5-phosphate <=> D-Ribulose 5-phosphate. D-Ribulose 5-phosphate <=> D-Xylulose 5-phosphate (R01529, EC 5.1.3.1). Catalysed by ribulose-phosphate 3-epimerase: Aeqsu_0541.
5. D-Ribulose 5-phosphate <=> D-Ribose 5-phosphate. D-Ribose 5-phosphate <=> D-Ribulose 5-phosphate (R01056, EC 5.3.1.6). Catalysed by ribose 5-phosphate isomerase B: Aeqsu_1240.

[Pentose phosphate pathway (Pentose phosphate cycle) (module M00004, partly present)]
1. beta-D-Glucose 6-phosphate => D-Glucono-1,5-lactone 6-phosphate. Reaction R02736 or R10907. No gene is listed for this step.
2. D-Glucono-1,5-lactone 6-phosphate => 6-Phospho-D-gluconate. Reaction R02035. No gene is listed for this step.
3. 6-Phospho-D-gluconate => D-Ribulose 5-phosphate. Reaction R01528 or R10221. No gene is listed for this step.
4. D-Ribulose 5-phosphate <=> D-Xylulose 5-phosphate. Reaction R01529 (Aeqsu_0541), as in step 4 of module M00007.
5. From the product of step 3: D-Ribulose 5-phosphate <=> D-Ribose 5-phosphate. Reaction R01056 (Aeqsu_1240), as in step 5 of module M00007.
6. D-Ribose 5-phosphate + D-Xylulose 5-phosphate <=> Sedoheptulose 7-phosphate + D-Glyceraldehyde 3-phosphate. Reaction R01641 (Aeqsu_0286, Aeqsu_0287), as in step 3 of module M00007.
7. Sedoheptulose 7-phosphate + D-Glyceraldehyde 3-phosphate <=> D-Erythrose 4-phosphate + D-Fructose 6-phosphate. Reaction R08575 (Aeqsu_2471), as in step 2 of module M00007.
8. D-Erythrose 4-phosphate + D-Xylulose 5-phosphate <=> D-Fructose 6-phosphate + D-Glyceraldehyde 3-phosphate. Reaction R01067 (Aeqsu_0286, Aeqsu_0287), as in step 1 of module M00007.
9. D-Fructose 6-phosphate <=> alpha-D-Glucose 6-phosphate. alpha-D-Glucose 6-phosphate <=> D-Fructose 6-phosphate (R13199, EC 5.3.1.9). Catalysed by glucose-6-phosphate isomerase: Aeqsu_2544.
10. alpha-D-Glucose 6-phosphate <=> beta-D-Glucose 6-phosphate (R02739, EC 5.3.1.9). Catalysed by glucose-6-phosphate isomerase: Aeqsu_2544.

[Formaldehyde assimilation, ribulose monophosphate pathway (module M00345, partly present)]
1. D-Ribulose 5-phosphate + Formaldehyde <=> D-arabino-Hex-3-ulose 6-phosphate. Reaction R05338. No gene is listed for this step.
2. D-arabino-Hex-3-ulose 6-phosphate <=> D-Fructose 6-phosphate. Reaction R05339. No gene is listed for this step.
3. D-Fructose 6-phosphate => D-Fructose 1,6-bisphosphate. ATP + D-Fructose 6-phosphate <=> ADP + D-Fructose 1,6-bisphosphate (R00756, EC 2.7.1.11). Catalysed by 6-phosphofructokinase 1: Aeqsu_2541.
4. D-Fructose 1,6-bisphosphate <=> D-Glyceraldehyde 3-phosphate. D-Fructose 1,6-bisphosphate <=> Glycerone phosphate + D-Glyceraldehyde 3-phosphate (R01068, EC 4.1.2.13). Catalysed by fructose-bisphosphate aldolase, class II: Aeqsu_0528.

[Further reactions]
D-Ribose 5-phosphate <=> 5-Phospho-alpha-D-ribose 1-diphosphate. ATP + D-Ribose 5-phosphate <=> AMP + 5-Phospho-alpha-D-ribose 1-diphosphate (R01049, EC 2.7.6.1). Catalysed by ribose-phosphate pyrophosphokinase: Aeqsu_1024.
D-Fructose 1,6-bisphosphate => D-Fructose 6-phosphate. D-Fructose 1,6-bisphosphate + H2O <=> D-Fructose 6-phosphate + Orthophosphate (R00762, EC 3.1.3.11). Catalysed by fructose-1,6-bisphosphatase I: Aeqsu_1159.
alpha-D-Glucose 6-phosphate <=> beta-D-Fructose 6-phosphate (R02740, EC 5.3.1.9). Catalysed by glucose-6-phosphate isomerase: Aeqsu_2544.
alpha-D-Ribose 1-phosphate <=> D-Ribose 5-phosphate (R01057, EC 5.4.2.2). Catalysed by phosphoglucomutase: Aeqsu_2435.
2-Deoxy-D-ribose 5-phosphate <=> D-Glyceraldehyde 3-phosphate. 2-Deoxy-D-ribose 5-phosphate <=> D-Glyceraldehyde 3-phosphate + Acetaldehyde (R01066, EC 4.1.2.4). Catalysed by deoxyribose-phosphate aldolase: Aeqsu_0155.

[Modules complete in this genome]
PRPP biosynthesis, ribose-5P => PRPP (M00005)
Pentose phosphate pathway, non-oxidative phase, fructose-6P => ribose-5P (M00007)
